# Cell wall organisation > cutin and suberin > biosynthesis regulation > transcription factor (SHN)

Organism: Gossypium hirsutum
Source: MapMan bin assignment (PLAZA 5.0)

Genes assigned to this bin (12):
- Gohir.A05G016200
- Gohir.A06G098212
- Gohir.A07G027750
- Gohir.A07G036100
- Gohir.A08G252500
- Gohir.A10G074600
- Gohir.D05G017250
- Gohir.D06G099900
- Gohir.D07G031800
- Gohir.D07G040100
- Gohir.D08G274100
- Gohir.D10G076800

Identifier: 21.9.3.1
Parent bin: Cell wall organisation > cutin and suberin > biosynthesis regulation
